Protein homeostasis > ubiquitin-proteasome system > N-degron pathways > Ac/N-degron pathway > Doa10 E3 ubiquitin ligase complex > E2 ubiquitin-conjugating component Ubc32
Brachypodium distachyon, MapMan bin assignment (PLAZA 5.0)

Identifier: 19.2.1.1.1.2
Parent bin: Protein homeostasis > ubiquitin-proteasome system > N-degron pathways > Ac/N-degron pathway > Doa10 E3 ubiquitin ligase complex

Genes assigned to this bin (1):
- LOC100831984 (ubiquitin-conjugating enzyme E2 32)
